Pantothenate/CoA biosynthesis in Stappia indica PHM037

Genome GCF_009789575.1 (Alphaproteobacteria); 8 of 13 orthologous groups present.

- PanB, Ketopantoate hydroxymethyltransferase (COG0413; EC 2.1.2.11): GH266_RS15755 (WP_158194675.1, 268 aa)
  (6R)-5,10-methylene-5,6,7,8-tetrahydrofolate + 3-methyl-2-oxobutanoate + H2O = 2-dehydropantoate + (6S)-5,6,7,8-tetrahydrofolate
- PanE, Ketopantoate reductase (COG1893; EC 1.1.1.169): GH266_RS20155 (WP_158195420.1, 344 aa)
  (R)-pantoate + NADP(+) = 2-dehydropantoate + NADPH + H(+)
- GadA, Aspartate 1-decarboxylase (COG0076; EC 4.1.1.11): GH266_RS09320 (WP_158193663.1, 459 aa)
  L-aspartate + H(+) = beta-alanine + CO2
- PanC, Pantothenate synthetase (pantoate--beta-alanine ligase, AMP-forming) (COG0414; EC 6.3.2.1): GH266_RS03725 (WP_158192697.1, 288 aa)
  (R)-pantoate + beta-alanine + ATP = (R)-pantothenate + AMP + diphosphate + H(+)
- CoaA, Pantothenate kinase (COG1072; EC 2.7.1.33): GH266_RS13655 (WP_208996800.1, 324 aa)
  (R)-pantothenate + ATP = (R)-4'-phosphopantothenate + ADP + H(+)
- CoaBC, Phosphopantothenoylcysteine synthetase (COG0452; EC 4.1.1.36;EC 6.3.2.5): GH266_RS13910 (WP_158194357.1, 413 aa)
  N-[(R)-4-phosphopantothenoyl]-L-cysteine + H(+) = (R)-4'-phosphopantetheine + CO2; (R)-4'-phosphopantothenate + L-cysteine + CTP = N-[(R)-4-phosphopantothenoyl]-L-cysteine + CMP + diphosphate + H(+)
- CoaD, Phosphopantetheine adenylyltransferase (COG0669; EC 2.7.7.3): GH266_RS01255 (WP_158192278.1, 168 aa)
  (R)-4'-phosphopantetheine + ATP + H(+) = 3'-dephospho-CoA + diphosphate
- CoaE, Dephospho-CoA kinase (COG0237; EC 2.7.1.24): GH266_RS13270 (WP_158194249.1, 195 aa)
  3'-dephospho-CoA + ATP = ADP + CoA + H(+)
Not found in this genome: PanD (COG0853), aPPS (COG1701), PanK (COG5146), PoK (COG1829), CAB4 (COG1019)
